# Biosynthesis of unsaturated fatty acids - Trematomus bernacchii (emerald rockcod)
KEGG pathway tben01040
Organism: Trematomus bernacchii (emerald rockcod) (Eukaryotes > Animals > Fishes > other Teleostei)
Projected from a reference pathway through KEGG orthologs, so not all of it need apply to this organism.
Class: Metabolism > Lipid metabolism

beta-Oxidation, peroxisome, VLCFA (module M00861, complete in this genome)
(1) (6Z,9Z,12Z,15Z,18Z,21Z)-Tetracosahexaenoyl-CoA => (2E,6Z,9Z,12Z,15Z,18Z,21Z)-Tetracosaheptaenoyl-CoA. (6Z,9Z,12Z,15Z,18Z,21Z)-Tetracosahexaenoyl-CoA + Oxygen <=> (2E,6Z,9Z,12Z,15Z,18Z,21Z)-Tetracosaheptaenoyl-CoA + Hydrogen peroxide (R07934, EC 1.3.3.6). Catalysed by acyl-CoA oxidase: acox1 (117481600), acox3 (117497603).
(2) (2E,6Z,9Z,12Z,15Z,18Z,21Z)-Tetracosaheptaenoyl-CoA => (3R,6Z,9Z,12Z,15Z,18Z,21Z)-3-Hydroxytetracosahexaenoyl-CoA. (3R,6Z,9Z,12Z,15Z,18Z,21Z)-3-Hydroxytetracosahexaenoyl-CoA <=> (2E,6Z,9Z,12Z,15Z,18Z,21Z)-Tetracosaheptaenoyl-CoA + H2O (R07935, EC 4.2.1.119). Catalysed by (3R)-3-hydroxyacyl-CoA dehydrogenase / 3a,7a,12a-trihydroxy-5b-cholest-24-enoyl-CoA hydratase / enoyl-CoA hydratase 2: hsd17b4 (117472759).
(3) (3R,6Z,9Z,12Z,15Z,18Z,21Z)-3-Hydroxytetracosahexaenoyl-CoA => (6Z,9Z,12Z,15Z,18Z,21Z)-3-Oxotetracosahexaenoyl-CoA. (3R,6Z,9Z,12Z,15Z,18Z,21Z)-3-Hydroxytetracosahexaenoyl-CoA + NAD+ <=> (6Z,9Z,12Z,15Z,18Z,21Z)-3-Oxotetracosahexaenoyl-CoA + NADH + H+ (R07936, EC 1.1.1.-). Catalysed by (3R)-3-hydroxyacyl-CoA dehydrogenase / 3a,7a,12a-trihydroxy-5b-cholest-24-enoyl-CoA hydratase / enoyl-CoA hydratase 2: hsd17b4.
(4) (6Z,9Z,12Z,15Z,18Z,21Z)-3-Oxotetracosahexaenoyl-CoA => (4Z,7Z,10Z,13Z,16Z,19Z)-Docosahexaenoyl-CoA. (4Z,7Z,10Z,13Z,16Z,19Z)-Docosahexaenoyl-CoA + Acetyl-CoA <=> CoA + (6Z,9Z,12Z,15Z,18Z,21Z)-3-Oxotetracosahexaenoyl-CoA (R07937, EC 2.3.1.16, 2.3.1.176). Catalysed by acetyl-CoA acyltransferase 1: acaa1 (117481782); sterol carrier protein 2: scp2a (117488901).
(5) New starting compound: (6Z,9Z,12Z,15Z,18Z)-Tetracosapentaenoyl-CoA => (2E,6Z,9Z,12Z,15Z,18Z)-Tetracosahexaenoyl-CoA. (6Z,9Z,12Z,15Z,18Z)-Tetracosapentaenoyl-CoA + Oxygen <=> (2E,6Z,9Z,12Z,15Z,18Z)-Tetracosahexaenoyl-CoA + Hydrogen peroxide (R07950, EC 1.3.3.6). Catalysed by acyl-CoA oxidase: acox1, acox3.
(6) (2E,6Z,9Z,12Z,15Z,18Z)-Tetracosahexaenoyl-CoA => (3R,6Z,9Z,12Z,15Z,18Z)-3-Hydroxytetracosapentaenoyl-CoA. (3R,6Z,9Z,12Z,15Z,18Z)-3-Hydroxytetracosapentaenoyl-CoA <=> (2E,6Z,9Z,12Z,15Z,18Z)-Tetracosahexaenoyl-CoA + H2O (R07951, EC 4.2.1.119). Catalysed by (3R)-3-hydroxyacyl-CoA dehydrogenase / 3a,7a,12a-trihydroxy-5b-cholest-24-enoyl-CoA hydratase / enoyl-CoA hydratase 2: hsd17b4.
(7) (3R,6Z,9Z,12Z,15Z,18Z)-3-Hydroxytetracosapentaenoyl-CoA => (6Z,9Z,12Z,15Z,18Z)-3-Oxotetracosapentaenoyl-CoA. (3R,6Z,9Z,12Z,15Z,18Z)-3-Hydroxytetracosapentaenoyl-CoA + NAD+ <=> (6Z,9Z,12Z,15Z,18Z)-3-Oxotetracosapentaenoyl-CoA + NADH + H+ (R07952, EC 1.1.1.-). Catalysed by (3R)-3-hydroxyacyl-CoA dehydrogenase / 3a,7a,12a-trihydroxy-5b-cholest-24-enoyl-CoA hydratase / enoyl-CoA hydratase 2: hsd17b4.
(8) (6Z,9Z,12Z,15Z,18Z)-3-Oxotetracosapentaenoyl-CoA => (4Z,7Z,10Z,13Z,16Z)-Docosapentaenoyl-CoA. (4Z,7Z,10Z,13Z,16Z)-Docosapentaenoyl-CoA + Acetyl-CoA <=> CoA + (6Z,9Z,12Z,15Z,18Z)-3-Oxotetracosapentaenoyl-CoA (R07953, EC 2.3.1.16, 2.3.1.176). Catalysed by acetyl-CoA acyltransferase 1: acaa1; sterol carrier protein 2: scp2a.

Further reactions
- (4Z,7Z,10Z,13Z,16Z,19Z)-Docosahexaenoyl-CoA => (4Z,7Z,10Z,13Z,16Z,19Z)-Docosahexaenoic acid. (4Z,7Z,10Z,13Z,16Z,19Z)-Docosahexaenoyl-CoA + H2O <=> CoA + (4Z,7Z,10Z,13Z,16Z,19Z)-Docosahexaenoic acid (R08180, EC 3.1.2.2). Catalysed by acyl-coenzyme A thioesterase 1/2/4: 117479722, 117479723, 117486872, 117500154, 117500155, 117500156.
- Palmitoyl-CoA => Hexadecanoic acid. Palmitoyl-CoA + H2O <=> CoA + Hexadecanoic acid (R01274, EC 3.1.2.2). Catalysed by acyl-coenzyme A thioesterase 1/2/4: 117479722, 117479723, 117486872, 117500154, 117500155, 117500156; acyl-coenzyme A thioesterase 7: acot7 (117494154).
- Palmitoyl-CoA => 3-Oxostearoyl-CoA + CO2 + CoA. Malonyl-CoA + Palmitoyl-CoA <=> 3-Oxostearoyl-CoA + CoA + CO2 (R07758, EC 2.3.1.199). Catalysed by elongation of very long chain fatty acids protein 6: 117470678, 117474012, elovl6 (117491452).
- 3-Oxostearoyl-CoA + NADPH + H+ => NADP+ + 3-Hydroxyoctadecanoyl-CoA. 3-Oxostearoyl-CoA + NADPH + H+ <=> 3-Hydroxyoctadecanoyl-CoA + NADP+ (R07759, EC 1.1.1.330). Catalysed by 17beta-estradiol 17-dehydrogenase / very-long-chain 3-oxoacyl-CoA reductase: hsd17b12b (117471648), hsd20b2 (117490568), hsd17b12a (117497263).
- 3-Hydroxyoctadecanoyl-CoA => (2E)-Octadecenoyl-CoA. 3-Hydroxyoctadecanoyl-CoA <=> (2E)-Octadecenoyl-CoA + H2O (R07760, EC 4.2.1.134). Catalysed by very-long-chain (3R)-3-hydroxyacyl-CoA dehydratase: 117471778, hacd4 (117482689), hacd3 (117491389), hacd2 (117496087), hacd1 (117497117).
- NADPH + H+ + (2E)-Octadecenoyl-CoA => Stearoyl-CoA. (2E)-Octadecenoyl-CoA + NADPH + H+ <=> Stearoyl-CoA + NADP+ (R07761, EC 1.3.1.93). Catalysed by very-long-chain enoyl-CoA reductase: tecrb (117474617), 117484129, tecra (117493419).
- Stearoyl-CoA => Oleoyl-CoA. Stearoyl-CoA + 2 Ferrocytochrome b5 + Oxygen + 2 H+ <=> Oleoyl-CoA + 2 Ferricytochrome b5 + 2 H2O (R02222, EC 1.14.19.1). Catalysed by stearoyl-CoA desaturase (Delta-9 desaturase): scd (117473556), scdb (117499580).
- Oleoyl-CoA => (9Z)-Octadecenoic acid. Oleoyl-CoA + H2O <=> CoA + (9Z)-Octadecenoic acid (R08176, EC 3.1.2.2). Catalysed by acyl-coenzyme A thioesterase 1/2/4: 117479722, 117479723, 117486872, 117500154, 117500155, 117500156; acyl-coenzyme A thioesterase 7: acot7.
- Linoleoyl-CoA => gamma-Linolenoyl-CoA. Linoleoyl-CoA + 2 Ferrocytochrome b5 + Oxygen + 2 H+ <=> gamma-Linolenoyl-CoA + 2 Ferricytochrome b5 + 2 H2O (R03814, EC 1.14.19.3). Catalysed by acyl-CoA 6-desaturase (Delta-6 desaturase): fads2 (117491472).
- gamma-Linolenoyl-CoA => (6Z,9Z,12Z)-Octadecatrienoic acid. gamma-Linolenoyl-CoA + H2O <=> CoA + (6Z,9Z,12Z)-Octadecatrienoic acid (R08181, EC 3.1.2.2). Catalysed by acyl-coenzyme A thioesterase 1/2/4: 117479722, 117479723, 117486872, 117500154, 117500155, 117500156; acyl-coenzyme A thioesterase 7: acot7.
- Linoleoyl-CoA => Linoleate. Linoleoyl-CoA + H2O <=> CoA + Linoleate (R08177, EC 3.1.2.2). Catalysed by acyl-coenzyme A thioesterase 1/2/4: 117479722, 117479723, 117486872, 117500154, 117500155, 117500156; acyl-coenzyme A thioesterase 7: acot7.
- (9Z,12Z,15Z)-Octadecatrienoyl-CoA => (6Z,9Z,12Z,15Z)-Octadecatetraenoyl-CoA. (9Z,12Z,15Z)-Octadecatrienoyl-CoA + 2 Ferrocytochrome b5 + Oxygen + 2 H+ <=> (6Z,9Z,12Z,15Z)-Octadecatetraenoyl-CoA + 2 Ferricytochrome b5 + 2 H2O (R07933, EC 1.14.19.3). Catalysed by acyl-CoA 6-desaturase (Delta-6 desaturase): fads2.
- (9Z,12Z,15Z)-Octadecatrienoyl-CoA => (9Z,12Z,15Z)-Octadecatrienoic acid. (9Z,12Z,15Z)-Octadecatrienoyl-CoA + H2O <=> CoA + (9Z,12Z,15Z)-Octadecatrienoic acid (R08178, EC 3.1.2.2). Catalysed by acyl-coenzyme A thioesterase 1/2/4: 117479722, 117479723, 117486872, 117500154, 117500155, 117500156; acyl-coenzyme A thioesterase 7: acot7.
- Oleoyl-CoA => (6Z,9Z)-Octadecadienoyl-CoA. Oleoyl-CoA + 2 Ferrocytochrome b5 + Oxygen + 2 H+ <=> (6Z,9Z)-Octadecadienoyl-CoA + 2 Ferricytochrome b5 + 2 H2O (R12167, EC 1.14.19.3). Catalysed by acyl-CoA 6-desaturase (Delta-6 desaturase): fads2.
- Stearoyl-CoA => Octadecanoic acid. Stearoyl-CoA + H2O <=> CoA + Octadecanoic acid (R08174, EC 3.1.2.2). Catalysed by acyl-coenzyme A thioesterase 1/2/4: 117479722, 117479723, 117486872, 117500154, 117500155, 117500156; acyl-coenzyme A thioesterase 7: acot7.
- Eicosanoyl-CoA => Icosanoic acid. Eicosanoyl-CoA + H2O <=> CoA + Icosanoic acid (R08175, EC 3.1.2.2). Catalysed by acyl-coenzyme A thioesterase 1/2/4: 117479722, 117479723, 117486872, 117500154, 117500155, 117500156.
- (9Z,12Z,15Z,18Z,21Z)-Tetracosapentaenoyl-CoA => (6Z,9Z,12Z,15Z,18Z,21Z)-Tetracosahexaenoyl-CoA. (9Z,12Z,15Z,18Z,21Z)-Tetracosapentaenoyl-CoA + 2 Ferrocytochrome b5 + Oxygen + 2 H+ <=> (6Z,9Z,12Z,15Z,18Z,21Z)-Tetracosahexaenoyl-CoA + 2 Ferricytochrome b5 + 2 H2O (R11110, EC 1.14.19.3). Catalysed by acyl-CoA 6-desaturase (Delta-6 desaturase): fads2.
- (9Z,12Z,15Z,18Z)-Tetracosatetraenoyl-CoA => (6Z,9Z,12Z,15Z,18Z)-Tetracosapentaenoyl-CoA. (9Z,12Z,15Z,18Z)-Tetracosatetraenoyl-CoA + 2 Ferrocytochrome b5 + Oxygen + 2 H+ <=> (6Z,9Z,12Z,15Z,18Z)-Tetracosapentaenoyl-CoA + 2 Ferricytochrome b5 + 2 H2O (R11111, EC 1.14.19.3). Catalysed by acyl-CoA 6-desaturase (Delta-6 desaturase): fads2.
- Icosenoyl-CoA => (8Z,11Z)-Icosadienoyl-CoA. Icosenoyl-CoA + 2 Ferrocytochrome b5 + Oxygen + 2 H+ <=> (8Z,11Z)-Icosadienoyl-CoA + 2 Ferricytochrome b5 + 2 H2O (R12168, EC 1.14.19.3). Catalysed by acyl-CoA 6-desaturase (Delta-6 desaturase): fads2.
- (11Z,14Z,17Z)-Icosatrienoyl-CoA => (8Z,11Z,14Z,17Z)-Icosatetraenoyl-CoA. (11Z,14Z,17Z)-Icosatrienoyl-CoA + 2 Ferrocytochrome b5 + Oxygen + 2 H+ <=> (8Z,11Z,14Z,17Z)-Icosatetraenoyl-CoA + 2 Ferricytochrome b5 + 2 H2O (R12170, EC 1.14.19.3). Catalysed by acyl-CoA 6-desaturase (Delta-6 desaturase): fads2.
- (5Z,8Z,11Z,14Z,17Z)-Icosapentaenoyl-CoA => (5Z,8Z,11Z,14Z,17Z)-Icosapentaenoic acid. (5Z,8Z,11Z,14Z,17Z)-Icosapentaenoyl-CoA + H2O <=> CoA + (5Z,8Z,11Z,14Z,17Z)-Icosapentaenoic acid (R08179, EC 3.1.2.2). Catalysed by acyl-coenzyme A thioesterase 1/2/4: 117479722, 117479723, 117486872, 117500154, 117500155, 117500156.
- (11Z,14Z)-Icosadienoyl-CoA => 8,11,14-Eicosatrienoyl-CoA. (11Z,14Z)-Icosadienoyl-CoA + 2 Ferrocytochrome b5 + Oxygen + 2 H+ <=> 8,11,14-Eicosatrienoyl-CoA + 2 Ferricytochrome b5 + 2 H2O (R12171, EC 1.14.19.3). Catalysed by acyl-CoA 6-desaturase (Delta-6 desaturase): fads2.
- 8,11,14-Eicosatrienoyl-CoA => Dihomo-gamma-linolenate. 8,11,14-Eicosatrienoyl-CoA + H2O <=> CoA + Dihomo-gamma-linolenate (R08182, EC 3.1.2.2). Catalysed by acyl-coenzyme A thioesterase 1/2/4: 117479722, 117479723, 117486872, 117500154, 117500155, 117500156.
- Arachidonyl-CoA => Arachidonate. Arachidonyl-CoA + H2O <=> CoA + Arachidonate (R08183, EC 3.1.2.2). Catalysed by acyl-coenzyme A thioesterase 1/2/4: 117479722, 117479723, 117486872, 117500154, 117500155, 117500156.
- Palmitoyl-CoA => Sapienoyl-CoA. Palmitoyl-CoA + 2 Ferrocytochrome b5 + Oxygen + 2 H+ <=> Sapienoyl-CoA + 2 Ferricytochrome b5 + 2 H2O (R12172, EC 1.14.19.3). Catalysed by acyl-CoA 6-desaturase (Delta-6 desaturase): fads2.
- Palmitoyl-CoA => Palmitoleoyl-CoA. Palmitoyl-CoA + 2 Ferrocytochrome b5 + Oxygen + 2 H+ <=> Palmitoleoyl-CoA + 2 Ferricytochrome b5 + 2 H2O (R12173, EC 1.14.19.1). Catalysed by stearoyl-CoA desaturase (Delta-9 desaturase): scd, scdb.

Other genes on the map
- 117489722: peroxisomal succinyl-coenzyme A thioesterase-like [K00659; EC 2.3.1.65, 3.1.2.27, 3.1.2.2]
- elovl5 (117499491): elongation of very long chain fatty acids protein 5 [K10244; EC 2.3.1.199]
- elovl1a (117488744): elongation of very long chain fatty acids protein 1a [K10247; EC 2.3.1.199]
- elovl1b (117495223): elongation of very long chain fatty acids protein 1b [K10247; EC 2.3.1.199]
- elovl4a (117480378): elongation of very long chain fatty acids protein 4a [K10249; EC 2.3.1.199]
- elovl8a (117488607): ELOVL fatty acid elongase 8a [K10249; EC 2.3.1.199]
- 117492218: elongation of very long chain fatty acids protein 4-like [K10249; EC 2.3.1.199]
- 117495409: elongation of very long chain fatty acids protein 4-like [K10249; EC 2.3.1.199]
- 117495410: elongation of very long chain fatty acids protein 4-like [K10249; EC 2.3.1.199]
- elovl7a (117472738): elongation of very long chain fatty acids protein 7a [K10250; EC 2.3.1.199]

Modules complete in this genome
- Fatty acid elongation in endoplasmic reticulum (M00415)
- beta-Oxidation, peroxisome, VLCFA (M00861)
